Organism: Vanilla planifolia
Source: MapMan bin assignment (PLAZA 5.0)

Genes assigned to this bin (1):
- HPP92_027818

MapMan bin: DNA damage response > nonhomologous end-joining (NHEJ) repair > Ku70-Ku80 helicase complex > component KU80
Identifier: 14.4.1.2
Parent bin: DNA damage response > nonhomologous end-joining (NHEJ) repair > Ku70-Ku80 helicase complex
